L-leucine biosynthesis in Pseudoxanthomonas taiwanensis J19

Class: Amino-acid biosynthesis. Proteins placed by automatic annotation (unreviewed entries).

Sub-pathway: L-leucine from 3-methyl-2-oxobutanoate
Step 1 of 4: 2-isopropylmalate synthase (EC 2.3.3.13). Genes: leuA (L613_000700000110, A0A562D5B1)
  3-methyl-2-oxobutanoate + acetyl-CoA + H2O = (2S)-2-isopropylmalate + CoA + H(+) [RHEA:21524]
Step 2 of 4: 3-isopropylmalate dehydratase (EC 4.2.1.33). Genes: leuC (L613_000700000050, A0A562D4R0), leuD (L613_000700000060, A0A562D4S8)
  (2R,3S)-3-isopropylmalate = (2S)-2-isopropylmalate [RHEA:32287]
Step 3 of 4: 3-isopropylmalate dehydrogenase (EC 1.1.1.85). Genes: L613_000700000090 (A0A562D5C0)
  (2R,3S)-3-isopropylmalate + NAD(+) = 4-methyl-2-oxopentanoate + CO2 + NADH [RHEA:32271]
